# Cell cycle organisation > cytokinesis > cell-plate formation > phragmoplastin-interacting factor (PHIP1)

Organism: Physcomitrium patens
Source: MapMan bin assignment (PLAZA 5.0)

Genes assigned to this bin (1):
- LOC112291648 (uncharacterized LOC112291648)

Identifier: 13.4.2.7
Parent bin: Cell cycle organisation > cytokinesis > cell-plate formation
